A KEGG organism pathway
Organism: Tsukamurella pulmonis (Prokaryotes > Bacteria > Actinomycetota > Tsukamurella)
Genes are placed on KEGG's reference pathway by orthology. The organism may not use every step.

Genes
- ku (TPB0596_02820): non-homologous end joining protein Ku [K10979]
- ligD_1 (TPB0596_02810): multifunctional non-homologous end joining protein LigD [K01971; EC 6.5.1.1]

Name of this pathway: Non-homologous end-joining - Tsukamurella pulmonis
KEGG pathway tpul03450
Class: Genetic Information Processing > Replication and repair
